Pathway: Porphyrin metabolism - Nocardiopsis akebiae
KEGG pathway nake00860
Organism: Nocardiopsis akebiae (Prokaryotes > Bacteria > Actinomycetota > Nocardiopsis)
Genes are placed on KEGG's reference pathway by orthology. The organism may not use every step.
Class: Metabolism > Metabolism of cofactors and vitamins

[Heme biosynthesis, plants and bacteria, glutamate => heme (module M00121, complete in this genome)]
Step 1: L-Glutamate => L-Glutamyl-tRNA(Glu). tRNA(Glu) + L-Glutamate + ATP <=> L-Glutamyl-tRNA(Glu) + Diphosphate + AMP (R05578, EC 6.1.1.17). Catalysed by glutamyl-tRNA synthetase: KGD83_24935, KGD83_03685.
Step 2: L-Glutamyl-tRNA(Glu) => (S)-4-Amino-5-oxopentanoate. L-Glutamyl-tRNA(Glu) + NADPH + H+ <=> (S)-4-Amino-5-oxopentanoate + tRNA(Glu) + NADP+ (R04109, EC 1.2.1.70). Catalysed by glutamyl-tRNA reductase: KGD83_03160.
Step 3: (S)-4-Amino-5-oxopentanoate => 5-Aminolevulinate. 5-Aminolevulinate <=> (S)-4-Amino-5-oxopentanoate (R02272, EC 5.4.3.8). Catalysed by glutamate-1-semialdehyde 2,1-aminomutase: hemL (KGD83_03215).
Step 4: 5-Aminolevulinate => Porphobilinogen. 2 5-Aminolevulinate <=> Porphobilinogen + 2 H2O (R00036, EC 4.2.1.24). Catalysed by porphobilinogen synthase: hemB (KGD83_03175).
Step 5: Porphobilinogen => Hydroxymethylbilane. 4 Porphobilinogen + H2O <=> Hydroxymethylbilane + 4 Ammonia (R00084, EC 2.5.1.61). Catalysed by hydroxymethylbilane synthase: hemC (KGD83_03165).
Step 6: Hydroxymethylbilane => Uroporphyrinogen III. Hydroxymethylbilane <=> Uroporphyrinogen III + H2O (R03165, EC 4.2.1.75). Catalysed by uroporphyrinogen-III synthase: KGD83_14655; uroporphyrinogen III methyltransferase / synthase: KGD83_03170.
Step 7: Uroporphyrinogen III => Coproporphyrinogen III. Uroporphyrinogen III <=> Coproporphyrinogen III + 4 CO2 (R03197, EC 4.1.1.37). Catalysed by uroporphyrinogen decarboxylase: hemE (KGD83_11420).
Step 8: Coproporphyrinogen III => Protoporphyrinogen IX. Coproporphyrinogen III + 2 S-Adenosyl-L-methionine <=> Protoporphyrinogen IX + 2 CO2 + 2 L-Methionine + 2 5'-Deoxyadenosine (R06895, EC 1.3.98.3). Catalysed by oxygen-independent coproporphyrinogen III oxidase: KGD83_04725.
Step 9: Protoporphyrinogen IX => Protoporphyrin. Protoporphyrinogen IX + 3 Oxygen <=> Protoporphyrin + 3 Hydrogen peroxide (R03222, EC 1.3.3.4). Catalysed by protoporphyrinogen/coproporphyrinogen III oxidase: KGD83_18565, hemG (KGD83_11430). Alternatively: Protoporphyrinogen IX + 3 Quinone <=> Protoporphyrin + 3 Hydroquinone (R09489, EC 1.3.5.3). Catalysed by menaquinone-dependent protoporphyrinogen oxidase: KGD83_20060.
Step 10: Protoporphyrin => Heme. Protoporphyrin + Fe2+ <=> Heme + 2 H+ (R00310, EC 4.98.1.1). Catalysed by protoporphyrin/coproporphyrin ferrochelatase: KGD83_11155.

[Cobalamin biosynthesis, cobyrinate a,c-diamide => cobalamin (module M00122, complete in this genome)]
Step 1: Cob(II)yrinate a,c diamide => Adenosyl cobyrinate a,c diamide. 2 ATP + 2 Cob(II)yrinate a,c diamide + [Reduced NADPH---hemoprotein reductase] <=> 2 Triphosphate + 2 Adenosyl cobyrinate a,c diamide + [Oxidized NADPH---hemoprotein reductase] (R12184, EC 2.5.1.17). Catalysed by cob(I)alamin adenosyltransferase: KGD83_24110; cob(I)alamin adenosyltransferase: cobO (KGD83_17745).
Step 2: Adenosyl cobyrinate a,c diamide => Adenosyl cobyrinate hexaamide. Adenosyl cobyrinate a,c diamide + 4 L-Glutamine + 4 ATP + 4 H2O <=> Adenosyl cobyrinate hexaamide + 4 L-Glutamate + 4 Orthophosphate + 4 ADP (R05225, EC 6.3.5.10). Catalysed by adenosylcobyric acid synthase: KGD83_17775.
Step 3: Adenosyl cobyrinate hexaamide => Adenosyl cobinamide. ATP + Adenosyl cobyrinate hexaamide + (R)-1-Aminopropan-2-ol <=> ADP + Orthophosphate + Adenosyl cobinamide (R07302, EC 6.3.1.10). Catalysed by adenosylcobinamide-phosphate synthase: KGD83_07855.
Step 4: Adenosyl cobinamide => Adenosyl cobinamide phosphate. Adenosyl cobinamide + ATP <=> Adenosyl cobinamide phosphate + ADP (R05221, EC 2.7.1.156). Catalysed by adenosylcobinamide kinase / adenosylcobinamide-phosphate guanylyltransferase: KGD83_20870. Alternatively: Adenosyl cobinamide + GTP <=> Adenosyl cobinamide phosphate + GDP (R06558, EC 2.7.1.156). Catalysed by adenosylcobinamide kinase / adenosylcobinamide-phosphate guanylyltransferase: KGD83_20870.
- Alternative to steps 3-4: Adenosyl cobyrinate hexaamide => Adenosyl cobinamide phosphate. Adenosyl cobyrinate hexaamide + D-1-Aminopropan-2-ol O-phosphate + ATP <=> Adenosyl cobinamide phosphate + ADP + Orthophosphate (R06529, EC 6.3.1.10). Catalysed by adenosylcobinamide-phosphate synthase: KGD83_07855.
Step 5: Adenosyl cobinamide phosphate => Adenosine-GDP-cobinamide. Adenosyl cobinamide phosphate + GTP <=> Adenosine-GDP-cobinamide + Diphosphate (R05222, EC 2.7.7.62). Catalysed by adenosylcobinamide kinase / adenosylcobinamide-phosphate guanylyltransferase: KGD83_20870.
Step 6: New starting compound: Dimethylbenzimidazole => N1-(5-Phospho-alpha-D-ribosyl)-5,6-dimethylbenzimidazole. Nicotinate D-ribonucleotide + Dimethylbenzimidazole <=> Nicotinate + N1-(5-Phospho-alpha-D-ribosyl)-5,6-dimethylbenzimidazole + H+ (R04148, EC 2.4.2.21). Catalysed by nicotinate-nucleotide--dimethylbenzimidazole phosphoribosyltransferase: cobT (KGD83_07910).
Step 7: N1-(5-Phospho-alpha-D-ribosyl)-5,6-dimethylbenzimidazole => alpha-Ribazole. N1-(5-Phospho-alpha-D-ribosyl)-5,6-dimethylbenzimidazole + H2O <=> alpha-Ribazole + Orthophosphate (R04594, EC 3.1.3.73). Catalysed by ribonuclease H / adenosylcobalamin/alpha-ribazole phosphatase: KGD83_11085.
Step 8: Adenosine-GDP-cobinamide + alpha-Ribazole => Cobamide coenzyme. Cobamide coenzyme + GMP <=> Adenosine-GDP-cobinamide + alpha-Ribazole (R05223, EC 2.7.8.26). Catalysed by adenosylcobinamide-GDP ribazoletransferase: KGD83_20875.

[Heme biosynthesis, bacteria, glutamyl-tRNA => coproporphyrin III => heme (module M00926, complete in this genome)]
Step 1: L-Glutamyl-tRNA(Glu) => (S)-4-Amino-5-oxopentanoate. Reaction R04109 (KGD83_03160), as in step 2 of module M00121.
Step 2: (S)-4-Amino-5-oxopentanoate => 5-Aminolevulinate. Reaction R02272 (hemL), as in step 3 of module M00121.
Step 3: 5-Aminolevulinate => Porphobilinogen. Reaction R00036 (hemB), as in step 4 of module M00121.
Step 4: Porphobilinogen => Hydroxymethylbilane. Reaction R00084 (hemC), as in step 5 of module M00121.
Step 5: Hydroxymethylbilane => Uroporphyrinogen III. Reaction R03165 (KGD83_14655, KGD83_03170), as in step 6 of module M00121.
Step 6: Uroporphyrinogen III => Coproporphyrinogen III. Reaction R03197 (hemE), as in step 7 of module M00121.
Step 7: Coproporphyrinogen III => Coproporphyrin III. Coproporphyrinogen III + 3 Oxygen <=> Coproporphyrin III + 3 Hydrogen peroxide (R04178, EC 1.3.3.15). Catalysed by protoporphyrinogen/coproporphyrinogen III oxidase: KGD83_18565, hemG.
Step 8: Coproporphyrin III => Fe-coproporphyrin III. Fe-coproporphyrin III + 2 H+ <=> Coproporphyrin III + Fe2+ (R11329, EC 4.99.1.9). Catalysed by protoporphyrin/coproporphyrin ferrochelatase: KGD83_11155.
Step 9: Fe-coproporphyrin III => Heme. Fe-coproporphyrin III + 2 Hydrogen peroxide <=> Heme + 2 CO2 + 4 H2O (R11522, EC 1.3.98.5). Catalysed by hydrogen peroxide-dependent heme synthase: KGD83_11435.

[Siroheme biosynthesis, glutamyl-tRNA => siroheme (module M00846, complete in this genome)]
Step 1: L-Glutamyl-tRNA(Glu) => (S)-4-Amino-5-oxopentanoate. Reaction R04109 (KGD83_03160), as in step 2 of module M00121.
Step 2: (S)-4-Amino-5-oxopentanoate => 5-Aminolevulinate. Reaction R02272 (hemL), as in step 3 of module M00121.
Step 3: 5-Aminolevulinate => Porphobilinogen. Reaction R00036 (hemB), as in step 4 of module M00121.
Step 4: Porphobilinogen => Hydroxymethylbilane. Reaction R00084 (hemC), as in step 5 of module M00121.
Step 5: Hydroxymethylbilane => Uroporphyrinogen III. Reaction R03165 (KGD83_14655, KGD83_03170), as in step 6 of module M00121.
Step 6: Uroporphyrinogen III => Precorrin 2. 2 S-Adenosyl-L-methionine + Uroporphyrinogen III <=> 2 S-Adenosyl-L-homocysteine + Precorrin 2 (R03194, EC 2.1.1.107). Catalysed by uroporphyrin-III C-methyltransferase / precorrin-2 dehydrogenase / sirohydrochlorin ferrochelatase: cobA (KGD83_07915); uroporphyrinogen III methyltransferase / synthase: KGD83_03170.
Step 7: Precorrin 2 => Sirohydrochlorin. Precorrin 2 + NAD+ <=> Sirohydrochlorin + NADH + H+ (R03947, EC 1.3.1.76). Catalysed by uroporphyrin-III C-methyltransferase / precorrin-2 dehydrogenase / sirohydrochlorin ferrochelatase: cobA.
Step 8: Sirohydrochlorin => Siroheme. Siroheme + 2 H+ <=> Fe2+ + Sirohydrochlorin (R02864, EC 4.99.1.4). Catalysed by uroporphyrin-III C-methyltransferase / precorrin-2 dehydrogenase / sirohydrochlorin ferrochelatase: cobA.

[Cobalamin biosynthesis, aerobic, uroporphyrinogen III => precorrin 2 => cobyrinate a,c-diamide (module M00925, partly present)]
Step 1: Uroporphyrinogen III => Precorrin 2. Reaction R03194 (cobA, KGD83_03170), as in step 6 of module M00846.
Step 2: Precorrin 2 => Precorrin 3A. S-Adenosyl-L-methionine + Precorrin 2 <=> S-Adenosyl-L-homocysteine + Precorrin 3A + H+ (R03948, EC 2.1.1.130). Catalysed by precorrin-2 C20-methyltransferase / precorrin-3B C17-methyltransferase: KGD83_17725.
Step 3: Precorrin 3A => Precorrin 3B. Precorrin 3A + Oxygen + NADH + H+ <=> Precorrin 3B + NAD+ + H2O (R05217, EC 1.14.13.83). Catalysed by precorrin-3B synthase: KGD83_17715.
Step 4: Precorrin 3B => Precorrin 4. S-Adenosyl-L-methionine + Precorrin 3B <=> S-Adenosyl-L-homocysteine + Precorrin 4 (R05180, EC 2.1.1.131). Catalysed by precorrin-2 C20-methyltransferase / precorrin-3B C17-methyltransferase: KGD83_17725.
Step 5: Precorrin 4 => Precorrin 5. S-Adenosyl-L-methionine + Precorrin 4 <=> S-Adenosyl-L-homocysteine + Precorrin 5 (R05181, EC 2.1.1.133). Catalysed by precorrin-4/cobalt-precorrin-4 C11-methyltransferase: cobM (KGD83_17730).
Step 6: Precorrin 5 => Precorrin 6X. Precorrin 6X + Acetate + S-Adenosyl-L-homocysteine <=> Precorrin 5 + S-Adenosyl-L-methionine + H2O (R05219, EC 2.1.1.152). Catalysed by precorrin-6A synthase: cobF (KGD83_17780).
Step 7: Precorrin 6X => Precorrin 6Y. Precorrin 6Y + NADP+ <=> Precorrin 6X + NADPH + H+ (R05150, EC 1.3.1.54). Catalysed by precorrin-6A/cobalt-precorrin-6A reductase: KGD83_17770.
Step 8: Precorrin 6Y => Precorrin 8X. 2 S-Adenosyl-L-methionine + Precorrin 6Y <=> 2 S-Adenosyl-L-homocysteine + Precorrin 8X + CO2 (R05149, EC 2.1.1.132). Catalysed by precorrin-6B C5,15-methyltransferase / cobalt-precorrin-6B C5,C15-methyltransferase: cbiE (KGD83_17735).
Step 9: Precorrin 8X <=> Hydrogenobyrinate (R05177, EC 5.4.99.61). Catalysed by precorrin-8X/cobalt-precorrin-8 methylmutase: KGD83_17720.
Step 10: Hydrogenobyrinate => Hydrogenobyrinate a,c diamide. Hydrogenobyrinate + 2 L-Glutamine + 2 ATP + 2 H2O <=> Hydrogenobyrinate a,c diamide + 2 Orthophosphate + 2 L-Glutamate + 2 ADP (R05224, EC 6.3.5.9). Catalysed by cobyrinic acid a,c-diamide synthase: KGD83_17750.
Step 11: Hydrogenobyrinate a,c diamide => Cob(II)yrinate a,c diamide. Hydrogenobyrinate a,c diamide + Cobalt ion + ATP + H2O <=> Cob(II)yrinate a,c diamide + Orthophosphate + ADP + H+ (R05227, EC 6.6.1.2). Catalysed by cobaltochelatase CobN: cobN (KGD83_17785).

[Further reactions]
- Cobalt-sirohydrochlorin => Cobalt-factor III. Cobalt-sirohydrochlorin + S-Adenosyl-L-methionine <=> Cobalt-factor III + S-Adenosyl-L-homocysteine (R05808, EC 2.1.1.151). Catalysed by precorrin-2 C20-methyltransferase / precorrin-3B C17-methyltransferase: KGD83_17725.
- Cobalt-precorrin 4 => Cobalt-precorrin 5A. Cobalt-precorrin 4 + S-Adenosyl-L-methionine <=> Cobalt-precorrin 5A + S-Adenosyl-L-homocysteine (R05810, EC 2.1.1.271). Catalysed by precorrin-4/cobalt-precorrin-4 C11-methyltransferase: cobM.
- Cobalt-precorrin 6 => Cobalt-dihydro-precorrin 6. Cobalt-precorrin 6 + NADH + H+ <=> Cobalt-dihydro-precorrin 6 + NAD+ (R05812, EC 1.3.1.106). Catalysed by precorrin-6A/cobalt-precorrin-6A reductase: KGD83_17770.
- Cobalt-dihydro-precorrin 6 => Cobalt-precorrin 7. Cobalt-dihydro-precorrin 6 + S-Adenosyl-L-methionine <=> Cobalt-precorrin 7 + S-Adenosyl-L-homocysteine + CO2 (R07774, EC 2.1.1.196). Catalysed by precorrin-6B C5,15-methyltransferase / cobalt-precorrin-6B C5,C15-methyltransferase: cbiE.
- Cobalt-precorrin 7 => Cobalt-precorrin 8. Cobalt-precorrin 7 + S-Adenosyl-L-methionine <=> Cobalt-precorrin 8 + S-Adenosyl-L-homocysteine (R07775, EC 2.1.1.289). Catalysed by precorrin-6B C5,15-methyltransferase / cobalt-precorrin-6B C5,C15-methyltransferase: cbiE.
- Cobalt-precorrin 8 <=> Cobyrinate (R05814, EC 5.4.99.60). Catalysed by precorrin-8X/cobalt-precorrin-8 methylmutase: KGD83_17720.
- Cobyrinate => Cob(II)yrinate a,c diamide. Cobyrinate + 2 L-Glutamine + 2 ATP + 2 H2O <=> Cob(II)yrinate a,c diamide + 2 L-Glutamate + 2 ADP + 2 Orthophosphate (R05815, EC 6.3.5.11). Catalysed by cobyrinic acid a,c-diamide synthase: KGD83_17750.
- Cob(I)yrinate a,c diamide => Adenosyl cobyrinate a,c diamide. Cob(I)yrinate a,c diamide + ATP <=> Adenosyl cobyrinate a,c diamide + Triphosphate (R05220, EC 2.5.1.17). Catalysed by cob(I)alamin adenosyltransferase: KGD83_24110; cob(I)alamin adenosyltransferase: cobO.
- Uroporphyrinogen I => Coproporphyrinogen I. Uroporphyrinogen I <=> Coproporphyrinogen I + 4 CO2 (R04972, EC 4.1.1.37). Catalysed by uroporphyrinogen decarboxylase: hemE.
- Protoporphyrin => Magnesium protoporphyrin. ATP + Protoporphyrin + Magnesium cation + H2O <=> ADP + Orthophosphate + Magnesium protoporphyrin + 2 H+ (R03877, EC 6.6.1.1). Catalysed by magnesium chelatase subunit D: KGD83_17740; magnesium chelatase subunit I: KGD83_25355.
- Fe2+ => Fe3+. Oxygen + 4 Fe2+ + 4 H+ <=> 4 Fe3+ + 2 H2O (R00078, EC 1.16.3.1). Catalysed by bacterioferritin B: KGD83_09625.
- Biliverdin => Bilirubin. Bilirubin + Oxidised coenzyme F420-(gamma-Glu)n <=> Biliverdin + Reduced coenzyme F420-(gamma-Glu)n (R12481, EC 1.3.98.-). Catalysed by F420H(2)-dependent biliverdin reductase: KGD83_17110.
- Heme => Heme O. Heme + H2O + trans,trans-Farnesyl diphosphate <=> Heme O + Diphosphate (R07411, EC 2.5.1.141). Catalysed by heme o synthase: KGD83_10735.
- Heme O => Heme A. Heme O + H2O + 2 Acceptor <=> Heme A + 2 Reduced acceptor (R07412, EC 1.17.99.9). Catalysed by heme a synthase: KGD83_10745.
- Heme => Biliverdin + Fe2+. Heme + 6 Reduced ferredoxin + 3 Oxygen + 6 H+ <=> Biliverdin + Fe2+ + CO + 6 Oxidized ferredoxin + 3 H2O (R11579, EC 1.14.15.20). Catalysed by heme oxygenase (biliverdin-producing, ferredoxin): KGD83_23575.
- Cob(I)alamin => Cobamide coenzyme. ATP + Cob(I)alamin <=> Triphosphate + Cobamide coenzyme (R01492, EC 2.5.1.17). Catalysed by cob(I)alamin adenosyltransferase: KGD83_24110; cob(I)alamin adenosyltransferase: cobO.
- Cobinamide => Adenosyl cobinamide. ATP + Cobinamide <=> Triphosphate + Adenosyl cobinamide (R07268, EC 2.5.1.17). Catalysed by cob(I)alamin adenosyltransferase: KGD83_24110; cob(I)alamin adenosyltransferase: cobO.

[Modules complete in this genome]
- Heme biosynthesis, plants and bacteria, glutamate => heme (M00121)
- Cobalamin biosynthesis, cobyrinate a,c-diamide => cobalamin (M00122)
- Siroheme biosynthesis, glutamyl-tRNA => siroheme (M00846)
- Heme biosynthesis, bacteria, glutamyl-tRNA => coproporphyrin III => heme (M00926)
